# Taurine and hypotaurine metabolism - Shigella sonnei Ss046
KEGG pathway ssn00430
Organism: Shigella sonnei Ss046 (Prokaryotes > Bacteria > Enterobacteria > Shigella)
Derived from the reference map by orthology, which does not show that the pathway is active here.
Class: Metabolism > Metabolism of other amino acids

## Phosphate acetyltransferase-acetate kinase pathway, acetyl-CoA => acetate (module M00579, complete in this genome)
1. Acetyl-CoA <=> Acetyl phosphate. Acetyl-CoA + Orthophosphate <=> CoA + Acetyl phosphate (R00230, EC 2.3.1.8). Catalysed by phosphate acetyltransferase: pta (SSON_2354).
2. Acetyl phosphate <=> Acetate. ATP + Acetate <=> ADP + Acetyl phosphate (R00315, EC 2.7.2.1). Catalysed by acetate kinase: ackA (SSON_2353).

## Further reactions
* L-Cysteate => Taurine. L-Cysteate <=> Taurine + CO2 (R01682, EC 4.1.1.15). Catalysed by glutamate decarboxylase: gadA (SSON_3569), gadB (SSON_1631).
* Taurine => 5-L-Glutamyl-taurine. (5-L-Glutamyl)-peptide + Taurine <=> Peptide + 5-L-Glutamyl-taurine (R01687, EC 2.3.2.2). Catalysed by gamma-glutamyltranspeptidase / glutathione hydrolase: ggt (SSON_3685).
* Taurine => Aminoacetaldehyde + Sulfite. Taurine + 2-Oxoglutarate + Oxygen <=> Sulfite + Aminoacetaldehyde + Succinate + CO2 (R05320, EC 1.14.11.17). Catalysed by taurine dioxygenase: tauD (SSON_0346).
* 3-Sulfino-L-alanine => Hypotaurine. 3-Sulfino-L-alanine <=> Hypotaurine + CO2 (R02466, EC 4.1.1.15). Catalysed by glutamate decarboxylase: gadA, gadB.

## Modules complete in this genome
* Phosphate acetyltransferase-acetate kinase pathway, acetyl-CoA => acetate (M00579)
